A KEGG organism pathway
Organism: Clostridium scatologenes (Prokaryotes > Bacteria > Clostridia > Clostridium)
Genes are placed on KEGG's reference pathway by orthology. The organism may not use every step.

## Reaction sequence 1 (genes listed for only part of it)
1) L-Aspartate => 4-Phospho-L-aspartate. ATP + L-Aspartate <=> ADP + 4-Phospho-L-aspartate (R00480, EC 2.7.2.4). Catalysed by aspartate kinase: CSCA_2770, CSCA_1207, CSCA_1690.
2) 4-Phospho-L-aspartate => L-Aspartate 4-semialdehyde. L-Aspartate 4-semialdehyde + Orthophosphate + NADP+ <=> 4-Phospho-L-aspartate + NADPH + H+ (R02291, EC 1.2.1.11). Catalysed by aspartate-semialdehyde dehydrogenase: CSCA_4742, CSCA_1689.
3) L-Aspartate 4-semialdehyde <=> L-Homoserine. L-Homoserine + NAD+ <=> L-Aspartate 4-semialdehyde + NADH + H+ (R01773, EC 1.1.1.3). Catalysed by homoserine dehydrogenase: CSCA_1208, CSCA_3670. Alternatively: L-Homoserine + NADP+ <=> L-Aspartate 4-semialdehyde + NADPH + H+ (R01775, EC 1.1.1.3). Catalysed by homoserine dehydrogenase: CSCA_1208, CSCA_3670.
4) L-Homoserine <=> O-Succinyl-L-homoserine. Succinyl-CoA + L-Homoserine <=> CoA + O-Succinyl-L-homoserine (R01777, EC 2.3.1.46). Catalysed by homoserine O-succinyltransferase/O-acetyltransferase: CSCA_4996.
5) O-Succinyl-L-homoserine => L-Cystathionine. O-Succinyl-L-homoserine + L-Cysteine <=> L-Cystathionine + Succinate (R03260, EC 2.5.1.48). Catalysed by cystathionine gamma-synthase: CSCA_4374.
6) From the product of step 3: L-Homoserine => O-Phospho-L-homoserine. ATP + L-Homoserine <=> ADP + O-Phospho-L-homoserine (R01771, EC 2.7.1.39). Catalysed by homoserine kinase: CSCA_1206.
7) O-Phospho-L-homoserine => L-Cystathionine. Reaction R13363. No gene is listed for this step.
8) L-Cystathionine => L-Homocysteine. L-Cystathionine + H2O <=> L-Homocysteine + Ammonia + Pyruvate (R01286, EC 4.4.1.13). Catalysed by cysteine-S-conjugate beta-lyase: CSCA_0260, CSCA_1817; cysteine-S-conjugate beta-lyase: CSCA_2911, CSCA_2383.
9) L-Homocysteine => L-Methionine. 5-Methyltetrahydrofolate + L-Homocysteine <=> Tetrahydrofolate + L-Methionine (R00946, EC 2.1.1.13). Catalysed by 5-methyltetrahydrofolate--homocysteine methyltransferase: CSCA_3667.

## Reaction sequence 2
1) L-Serine <=> O-Acetyl-L-serine. L-Serine + Acetyl-CoA <=> O-Acetyl-L-serine + CoA (R00586, EC 2.3.1.30). Catalysed by serine O-acetyltransferase: CSCA_3857.
2) O-Acetyl-L-serine + Hydrogen sulfide => L-Cysteine. O-Acetyl-L-serine + Hydrogen sulfide <=> L-Cysteine + Acetate (R00897, EC 2.5.1.47). Catalysed by cysteine synthase: CSCA_0261, CSCA_3858.

## Reaction sequence 3 (genes listed for only part of it)
1) L-Methionine => S-Adenosyl-L-methionine. Orthophosphate + Diphosphate + S-Adenosyl-L-methionine <=> ATP + L-Methionine + H2O (R00177, EC 2.5.1.6). Catalysed by S-adenosylmethionine synthetase: CSCA_0241, CSCA_3902.
2) S-Adenosyl-L-methionine => S-Adenosylmethioninamine. S-Adenosyl-L-methionine + H+ <=> S-Adenosylmethioninamine + CO2 (R00178, EC 4.1.1.50). Catalysed by S-adenosylmethionine decarboxylase: CSCA_1363.
3) S-Adenosylmethioninamine => 5'-Methylthioadenosine. S-Adenosylmethioninamine + Putrescine <=> 5'-Methylthioadenosine + Spermidine (R01920, EC 2.5.1.16). Catalysed by spermidine synthase: CSCA_4804.
4) 5'-Methylthioadenosine => 5-Methylthio-D-ribose. 5'-Methylthioadenosine + H2O <=> Adenine + 5-Methylthio-D-ribose (R01401, EC 3.2.2.9). Catalysed by adenosylhomocysteine nucleosidase: CSCA_3104.
5) 5-Methylthio-D-ribose => S-Methyl-5-thio-D-ribose 1-phosphate. ATP + 5-Methylthio-D-ribose <=> ADP + S-Methyl-5-thio-D-ribose 1-phosphate (R04143, EC 2.7.1.100). Catalysed by 5-methylthioribose kinase: CSCA_0266.
* Alternative to steps 4-5: 5'-Methylthioadenosine => S-Methyl-5-thio-D-ribose 1-phosphate. 5'-Methylthioadenosine + Orthophosphate <=> Adenine + S-Methyl-5-thio-D-ribose 1-phosphate (R01402, EC 2.4.2.28). Catalysed by purine-nucleoside/S-methyl-5'-thioadenosine phosphorylase / adenosine deaminase: CSCA_2861.
6) S-Methyl-5-thio-D-ribose 1-phosphate <=> S-Methyl-5-thio-D-ribulose 1-phosphate (R04420, EC 5.3.1.23). Catalysed by methylthioribose-1-phosphate isomerase: CSCA_0267.
7) S-Methyl-5-thio-D-ribulose 1-phosphate => 2,3-Diketo-5-methylthiopentyl-1-phosphate. Reaction R07392. No gene is listed for this step.
8) 2,3-Diketo-5-methylthiopentyl-1-phosphate => 2-Hydroxy-3-keto-5-methylthiopentenyl-1-phosphate. Reaction R07393. No gene is listed for this step.
9) 2-Hydroxy-3-keto-5-methylthiopentenyl-1-phosphate => 1,2-Dihydroxy-5-(methylthio)pent-1-en-3-one. 2-Hydroxy-3-keto-5-methylthiopentenyl-1-phosphate + H2O <=> 1,2-Dihydroxy-5-(methylthio)pent-1-en-3-one + Orthophosphate (R07394, EC 3.1.3.87). Catalysed by 2-hydroxy-3-keto-5-methylthiopentenyl-1-phosphate phosphatase: CSCA_2623.
10) 1,2-Dihydroxy-5-(methylthio)pent-1-en-3-one => 4-Methylthio-2-oxobutanoic acid. Reaction R07364. No gene is listed for this step.
11) 4-Methylthio-2-oxobutanoic acid => L-Methionine. Reaction R07396 or R12507. No gene is listed for this step.

## Reaction sequence 4 (genes listed for only part of it)
1) L-Methionine => S-Adenosyl-L-methionine. Reaction R00177 (CSCA_0241, CSCA_3902), as in step 1 of reaction sequence 3.
2) S-Adenosyl-L-methionine => S-Adenosyl-L-homocysteine. Reaction R10404. No gene is listed for this step.
3) S-Adenosyl-L-homocysteine => S-Ribosyl-L-homocysteine. S-Adenosyl-L-homocysteine + H2O <=> S-Ribosyl-L-homocysteine + Adenine (R00194, EC 3.2.2.9). Catalysed by adenosylhomocysteine nucleosidase: CSCA_3104.
4) S-Ribosyl-L-homocysteine => L-Homocysteine. S-Ribosyl-L-homocysteine <=> (S)-4,5-Dihydroxypentane-2,3-dione + L-Homocysteine (R01291, EC 4.4.1.21). Catalysed by S-ribosylhomocysteine lyase: CSCA_1545.
5) L-Homocysteine => L-Cystathionine. Reaction R10305. No gene is listed for this step.
6) L-Cystathionine <=> L-Cysteine. Reaction R01001. No gene is listed for this step.

## Further reactions
* L-Methionine => Methanethiol. L-Methionine + H2O <=> Methanethiol + Ammonia + 2-Oxobutanoate (R00654, EC 4.4.1.11). Catalysed by methionine-gamma-lyase: CSCA_0169, CSCA_2942.
* Methanethiol => L-Methionine. O-Acetyl-L-homoserine + Methanethiol <=> L-Methionine + Acetate (R00651, EC 2.5.1.49). Catalysed by O-acetylhomoserine (thiol)-lyase: CSCA_0240, CSCA_3669, CSCA_1815.
* S-Methyl-5-thio-D-ribulose 1-phosphate <=> S-Methyl-1-thio-D-xylulose 5-phosphate (R12718, EC 5.3.3.23). Catalysed by S-methyl-5-thioribulose 1-phosphate isomerase: CSCA_0270.
* L-Homocysteine => L-Methionine. S-Methyl-L-methionine + L-Homocysteine <=> 2 L-Methionine (R11063, EC 2.1.1.10). Catalysed by homocysteine S-methyltransferase: CSCA_1816.
* L-Homoserine => O-Acetyl-L-homoserine. Acetyl-CoA + L-Homoserine <=> CoA + O-Acetyl-L-homoserine (R01776, EC 2.3.1.31). Catalysed by homoserine O-succinyltransferase/O-acetyltransferase: CSCA_4996.
* O-Acetyl-L-homoserine => L-Homocysteine. O-Acetyl-L-homoserine + Hydrogen sulfide <=> L-Homocysteine + Acetate (R01287, EC 2.5.1.49). Catalysed by O-acetylhomoserine (thiol)-lyase: CSCA_0240, CSCA_3669, CSCA_1815.
* O-Acetyl-L-homoserine => L-Homocysteine. O-Acetyl-L-homoserine + Thiosulfate + Thioredoxin + H+ <=> L-Homocysteine + Sulfite + Thioredoxin disulfide + Acetate (R02026). Catalysed by cystathionine gamma-synthase: CSCA_4374; O-acetylhomoserine (thiol)-lyase: CSCA_0240, CSCA_3669, CSCA_1815.
* O-Acetyl-L-homoserine => L-Cystathionine. O-Acetyl-L-homoserine + L-Cysteine <=> L-Cystathionine + Acetate (R03217, EC 2.5.1.48). Catalysed by cystathionine gamma-synthase: CSCA_4374.
* O-Succinyl-L-homoserine => 2-Oxobutanoate. O-Succinyl-L-homoserine + H2O <=> 2-Oxobutanoate + Succinate + Ammonia (R00999, EC 2.5.1.48). Catalysed by cystathionine gamma-synthase: CSCA_4374.
* 2-Oxobutanoate <=> (S)-2-Aminobutanoate. (S)-2-Aminobutanoate + 2-Oxoglutarate <=> 2-Oxobutanoate + L-Glutamate (R10991, EC 2.6.1.42). Catalysed by branched-chain amino acid aminotransferase: CSCA_3212, CSCA_3877.
* O-Succinyl-L-homoserine => L-Homocysteine. O-Succinyl-L-homoserine + Hydrogen sulfide <=> L-Homocysteine + Succinate (R01288, EC 2.5.1.48). Catalysed by cystathionine gamma-synthase: CSCA_4374.
* L-Cysteine <=> Pyruvate. L-Cysteine + H2O <=> Hydrogen sulfide + Pyruvate + Ammonia (R00782, EC 4.4.1.13). Catalysed by cysteine-S-conjugate beta-lyase: CSCA_0260, CSCA_1817; cysteine-S-conjugate beta-lyase: CSCA_2911, CSCA_2383.
* 3-Sulfino-L-alanine <=> L-Alanine + Sulfur dioxide (R00863, EC 4.1.1.12). Catalysed by aspartate 4-decarboxylase: CSCA_1714.
* 3-Sulfino-L-alanine => 3-Sulfinylpyruvate. 3-Sulfino-L-alanine + 2-Oxoglutarate <=> 3-Sulfinylpyruvate + L-Glutamate (R02619, EC 2.6.1.1). Catalysed by aspartate aminotransferase: CSCA_2041, CSCA_2759, CSCA_2098; aspartate aminotransferase: CSCA_5151.
* Mercaptopyruvate => 3-Mercaptolactate. 3-Mercaptolactate + NAD+ <=> Mercaptopyruvate + NADH + H+ (R03104, EC 1.1.1.27). Catalysed by L-lactate dehydrogenase: CSCA_2965, CSCA_1055.
* Mercaptopyruvate => Pyruvate. Mercaptopyruvate + Thioredoxin <=> Hydrogen sulfide + Pyruvate + Thioredoxin disulfide (R03105, EC 2.8.1.2). Catalysed by thiosulfate/3-mercaptopyruvate sulfurtransferase: CSCA_1836, CSCA_1287.
* L-Cysteine <=> Mercaptopyruvate. L-Cysteine + 2-Oxoglutarate <=> Mercaptopyruvate + Glutamate (R00896, EC 2.6.1.1). Catalysed by aspartate aminotransferase: CSCA_2041, CSCA_2759, CSCA_2098; aspartate aminotransferase: CSCA_5151.
* L-Cysteate <=> 3-Sulfopyruvate. L-Cysteate + 2-Oxoglutarate <=> 3-Sulfopyruvate + L-Glutamate (R02433, EC 2.6.1.1). Catalysed by aspartate aminotransferase: CSCA_2041, CSCA_2759, CSCA_2098; aspartate aminotransferase: CSCA_5151.
* L-Cysteine <=> D-Cysteine (R00903, EC 5.1.1.10). Catalysed by amino-acid racemase: CSCA_1166.
* L-Cystine => Thiocysteine. L-Cystine + H2O <=> Pyruvate + Ammonia + Thiocysteine (R02408, EC 4.4.1.13). Catalysed by cysteine-S-conjugate beta-lyase: CSCA_0260, CSCA_1817; cysteine-S-conjugate beta-lyase: CSCA_2911, CSCA_2383.
* L-Serine => Dehydroalanine. L-Serine <=> Dehydroalanine + H2O (R00590, EC 4.3.1.17). Catalysed by L-serine dehydratase: CSCA_3869, CSCA_3870, CSCA_0375.
* O-Phospho-L-serine <=> 3-Phosphonooxypyruvate. O-Phospho-L-serine + 2-Oxoglutarate <=> 3-Phosphonooxypyruvate + L-Glutamate (R04173, EC 2.6.1.52). Catalysed by phosphoserine aminotransferase: CSCA_4059.
* 3-Phosphonooxypyruvate <=> 3-Phospho-D-glycerate. 3-Phospho-D-glycerate + NAD+ <=> 3-Phosphonooxypyruvate + NADH + H+ (R01513, EC 1.1.1.95). Catalysed by D-3-phosphoglycerate dehydrogenase / 2-oxoglutarate reductase: CSCA_4767, CSCA_4889, CSCA_4061.
* O-Phospho-L-serine => L-Cysteine. O-Phospho-L-serine + Hydrogen sulfide <=> L-Cysteine + Orthophosphate (R07274, EC 2.5.1.47). Catalysed by cysteine synthase: CSCA_0261, CSCA_3858.

This pathway is Cysteine and methionine metabolism - Clostridium scatologenes.
KEGG pathway csq00270
Class: Metabolism > Amino acid metabolism

Cysteine and methionine are sulfur-containing amino acids. Cysteine is synthesized from serine through different pathways in different organism groups. In bacteria and plants, cysteine is converted from serine (via acetylserine) by transfer of hydrogen sulfide. In animals, methionine-derived homocysteine is used as sulfur source and its condensation product with serine (cystathionine) is converted to cysteine. Cysteine is metabolized to pyruvate in multiple routes. Methionine is an essential amino acid, which animals cannot synthesize. In bacteria and plants, methionine is synthesized from aspartate. S-Adenosylmethionine (SAM), synthesized from methionine and ATP, is a methyl group donor in many important transfer reactions including DNA methylation for regulation of gene expression. SAM may also be used to regenerate methionine in the methionine salvage pathway.

## Modules complete in this genome
* Cysteine biosynthesis, serine => cysteine (M00021)
* Methionine biosynthesis, aspartate => homoserine => methionine (M00017)
